Pentose phosphate pathway in Apibacter mensalis R 53146
Subsystem of EMBL GEMs Apibacter mensalis R 53146, a genome-scale metabolic model of Apibacter mensalis R 53146. It holds 11 reactions and 8 genes.
The model file names no subsystems; reactions are grouped by the subsystem or pathway that their identifiers have in BiGG, VMH, KEGG or MetaCyc, so a group may be only a fragment of its pathway.

reaction | equation | compartment | EC | gene rule | PMID
Glucose 6-phosphate dehydrogenase | D-Glucose 6-phosphate + NADP+ ⇌ 6-phospho-D-glucono-1,5-lactone + H+ + NADPH | cytosol | 1.1.1.49 | - | -
6-phosphogluconolactonase | 6-phospho-D-glucono-1,5-lactone + H2O → 6-Phospho-D-gluconate + H+ | cytosol | 3.1.1.31 | WP_055426120.1 | -
Phosphogluconate dehydrogenase | 6-Phospho-D-gluconate + NADP+ → CO2 + NADPH + D-Ribulose 5-phosphate | cytosol | 1.1.1.44 | - | -
Ribulose 5-phosphate 3-epimerase | D-Ribulose 5-phosphate ⇌ D-Xylulose 5-phosphate | cytosol | 5.1.3.1 | WP_055424723.1 | -
Transketolase | Alpha-D-Ribose 5-phosphate + D-Xylulose 5-phosphate ⇌ Glyceraldehyde 3-phosphate + Sedoheptulose 7-phosphate | cytosol | 2.2.1.1 | WP_055425731.1 | -
Transaldolase | Glyceraldehyde 3-phosphate + Sedoheptulose 7-phosphate ⇌ D-Erythrose 4-phosphate + D-Fructose 6-phosphate | cytosol | 2.2.1.2 | WP_055425735.1 | -
Sedoheptulose 1,7-bisphosphate D-glyceraldehyde-3-phosphate-lyase | Sedoheptulose 1,7-bisphosphate ⇌ Dihydroxyacetone phosphate + D-Erythrose 4-phosphate | cytosol | 4.1.2.13 | WP_055425050.1 | -
Transketolase | D-Erythrose 4-phosphate + D-Xylulose 5-phosphate ⇌ D-Fructose 6-phosphate + Glyceraldehyde 3-phosphate | cytosol | 2.2.1.1 | WP_055425731.1 | -
Phosphofructokinase (s7p) | ATP + Sedoheptulose 7-phosphate → ADP + H+ + Sedoheptulose 1,7-bisphosphate | cytosol | 2.7.1.11 | WP_055425701.1 | -
Sedoheptulose-bisphosphatase | H2O + Sedoheptulose 1,7-bisphosphate → Phosphate + Sedoheptulose 7-phosphate | cytosol | 3.1.3.37 | - | -
Ribose-5-phosphate isomerase | Alpha-D-Ribose 5-phosphate ⇌ D-Ribulose 5-phosphate | cytosol | 5.3.1.6 | WP_055425639.1 or WP_055426081.1 | -

Genes: WP_055425050.1, WP_055425701.1, WP_055426120.1, WP_055424723.1, WP_055425639.1, WP_055426081.1, WP_055425735.1, WP_055425731.1